Tricarboxylic acid cycle in Vibrio azureus NBRC 104587

Class: Carbohydrate metabolism. Proteins placed by automatic annotation (unreviewed entries).

Sub-pathway: isocitrate from oxaloacetate
Step 1 of 2: citrate synthase (unknown stereospecificity) (EC 2.3.3.16); citrate (Si)-synthase (EC 2.3.3.1). Genes: gltA (VAZ01S_032_00250, U3A7G7)
  oxaloacetate + acetyl-CoA + H2O = citrate + CoA + H(+) [RHEA:16845]
Step 1 of 2: citrate synthase (unknown stereospecificity) (EC 2.3.3.16); citrate (Si)-synthase (EC 2.3.3.1); 2-methylcitrate synthase (EC 2.3.3.5). Genes: prpC (VAZ01S_119_00040, U3AWD7)
  oxaloacetate + acetyl-CoA + H2O = citrate + CoA + H(+) [RHEA:16845]
  propanoyl-CoA + oxaloacetate + H2O = (2S,3S)-2-methylcitrate + CoA + H(+) [RHEA:23780]
Step 2 of 2: aconitate hydratase (EC 4.2.1.3); 2-methylisocitrate dehydratase (EC 4.2.1.99). Genes: acnB (VAZ01S_054_00160, U3AAC3)
  citrate = D-threo-isocitrate [RHEA:10336]
  (2S,3R)-3-hydroxybutane-1,2,3-tricarboxylate = 2-methyl-cis-aconitate + H2O [RHEA:17941]

Sub-pathway: succinate from succinyl-CoA (ligase route)
Step 1 of 1: succinate--CoA ligase (ADP-forming) (EC 6.2.1.5); succinate--CoA ligase (GDP-forming) (EC 6.2.1.4). Genes: sucD (VAZ01S_032_00330, U3C386), sucC (VAZ01S_032_00320, U3CC04)
  succinate + ATP + CoA = succinyl-CoA + ADP + phosphate [RHEA:17661]
  GTP + succinate + CoA = succinyl-CoA + GDP + phosphate [RHEA:22120]

Sub-pathway: fumarate from succinate (eukaryal route)
Step 1 of 1: succinate dehydrogenase (EC 1.3.5.1). Genes: sdhA (VAZ01S_032_00280, U3C382)
  a quinone + succinate = fumarate + a quinol [RHEA:40523]

Not placed at a step:
Other members. Genes: sdhD (VAZ01S_032_00270, U3CC01)
